Biotin metabolism - Neptunomonas japonica
KEGG pathway njp00780
Organism: Neptunomonas japonica (Prokaryotes > Bacteria > other Gammaproteobacteria > Neptunomonas)
Projected from a reference pathway through KEGG orthologs, so not all of it need apply to this organism.
Only part of this genome's gene assignments is listed here.
Class: Metabolism > Metabolism of cofactors and vitamins

Pimeloyl-ACP biosynthesis, BioC-BioH pathway, malonyl-ACP => pimeloyl-ACP (module M00572, complete in this genome)
(1) Malonyl-[acyl-carrier protein] => Malonyl-[acp] methyl ester. S-Adenosyl-L-methionine + Malonyl-[acyl-carrier protein] <=> S-Adenosyl-L-homocysteine + Malonyl-[acp] methyl ester (R09543, EC 2.1.1.197). Catalysed by malonyl-CoA O-methyltransferase: bioC (NEJAP_0858).
(2) Malonyl-[acp] methyl ester => 3-Ketoglutaryl-[acp] methyl ester. Malonyl-[acp] methyl ester + Malonyl-[acyl-carrier protein] <=> 3-Ketoglutaryl-[acp] methyl ester + CO2 + Acyl-carrier protein (R10115, EC 2.3.1.179, 2.3.1.41). Catalysed by 3-oxoacyl-[acyl-carrier-protein] synthase I: fabB (NEJAP_3379); 3-oxoacyl-[acyl-carrier-protein] synthase II: fabF (NEJAP_1355).
(3) 3-Ketoglutaryl-[acp] methyl ester => 3-Hydroxyglutaryl-[acp] methyl ester. 3-Ketoglutaryl-[acp] methyl ester + NADPH + H+ <=> 3-Hydroxyglutaryl-[acp] methyl ester + NADP+ (R10116, EC 1.1.1.100). Catalysed by 3-oxoacyl-[acyl-carrier protein] reductase: fabG (NEJAP_1353), NEJAP_2733.
(4) 3-Hydroxyglutaryl-[acp] methyl ester => Enoylglutaryl-[acp] methyl ester. 3-Hydroxyglutaryl-[acp] methyl ester <=> Enoylglutaryl-[acp] methyl ester + H2O (R10117, EC 4.2.1.59). Catalysed by 3-hydroxyacyl-[acyl-carrier-protein] dehydratase: fabZ (NEJAP_0582).
(5) Enoylglutaryl-[acp] methyl ester => Glutaryl-[acp] methyl ester. Enoylglutaryl-[acp] methyl ester + NADPH + H+ <=> Glutaryl-[acp] methyl ester + NADP+ (R10118, EC 1.3.1.10). Catalysed by enoyl-[acyl-carrier protein] reductase I: fabI (NEJAP_3582).
(6) Glutaryl-[acp] methyl ester => 3-Ketopimeloyl-[acp] methyl ester. Glutaryl-[acp] methyl ester + Malonyl-[acyl-carrier protein] <=> 3-Ketopimeloyl-[acp] methyl ester + CO2 + Acyl-carrier protein (R10119, EC 2.3.1.179, 2.3.1.41). Catalysed by 3-oxoacyl-[acyl-carrier-protein] synthase I: fabB; 3-oxoacyl-[acyl-carrier-protein] synthase II: fabF.
(7) 3-Ketopimeloyl-[acp] methyl ester => 3-Hydroxypimeloyl-[acp] methyl ester. 3-Ketopimeloyl-[acp] methyl ester + NADPH + H+ <=> 3-Hydroxypimeloyl-[acp] methyl ester + NADP+ (R10120, EC 1.1.1.100). Catalysed by 3-oxoacyl-[acyl-carrier protein] reductase: fabG, NEJAP_2733.
(8) 3-Hydroxypimeloyl-[acp] methyl ester => Enoylpimeloyl-[acp] methyl ester. 3-Hydroxypimeloyl-[acp] methyl ester <=> Enoylpimeloyl-[acp] methyl ester + H2O (R10121, EC 4.2.1.59). Catalysed by 3-hydroxyacyl-[acyl-carrier-protein] dehydratase: fabZ.
(9) Enoylpimeloyl-[acp] methyl ester => Pimeloyl-[acyl-carrier protein] methyl ester. Enoylpimeloyl-[acp] methyl ester + NADPH + H+ <=> Pimeloyl-[acyl-carrier protein] methyl ester + NADP+ (R10122, EC 1.3.1.10). Catalysed by enoyl-[acyl-carrier protein] reductase I: fabI.
(10) Pimeloyl-[acyl-carrier protein] methyl ester => Pimeloyl-[acyl-carrier protein]. Pimeloyl-[acyl-carrier protein] methyl ester + H2O <=> Pimeloyl-[acyl-carrier protein] + Methanol (R09725, EC 3.1.1.85). Catalysed by pimeloyl-[acyl-carrier protein] methyl ester esterase: bioH (NEJAP_0857).

Biotin biosynthesis, pimeloyl-ACP/CoA => biotin (module M00123, complete in this genome)
(1) Pimeloyl-[acyl-carrier protein] => 8-Amino-7-oxononanoate. Pimeloyl-[acyl-carrier protein] + L-Alanine <=> 8-Amino-7-oxononanoate + Acyl-carrier protein + CO2 (R10124, EC 2.3.1.47). Catalysed by 8-amino-7-oxononanoate synthase: NEJAP_0856, NEJAP_2302.
(2) New starting compound: Pimeloyl-CoA => 8-Amino-7-oxononanoate. Pimeloyl-CoA + L-Alanine <=> 8-Amino-7-oxononanoate + CoA + CO2 (R03210, EC 2.3.1.47). Catalysed by 8-amino-7-oxononanoate synthase: NEJAP_0856, NEJAP_2302.
(3) 8-Amino-7-oxononanoate => 7,8-Diaminononanoate. S-Adenosyl-L-methionine + 8-Amino-7-oxononanoate <=> S-Adenosyl-4-methylthio-2-oxobutanoate + 7,8-Diaminononanoate (R03231, EC 2.6.1.62). Catalysed by adenosylmethionine---8-amino-7-oxononanoate aminotransferase: bioA (NEJAP_0849).
(4) 7,8-Diaminononanoate => Dethiobiotin. ATP + 7,8-Diaminononanoate + CO2 <=> ADP + Orthophosphate + Dethiobiotin (R03182, EC 6.3.3.3). Catalysed by dethiobiotin synthetase: bioD (NEJAP_0859).
(5) Dethiobiotin => Biotin. Dethiobiotin + Sulfur donor + 2 S-Adenosyl-L-methionine + 2 e- + 2 H+ <=> Biotin + 2 L-Methionine + 2 5'-Deoxyadenosine (R01078, EC 2.8.1.6). Catalysed by biotin synthase: bioB (NEJAP_0855).

Further reactions
* 8-Amino-7-(carboxyamino)nonanoate => Dethiobiotin. 8-Amino-7-(carboxyamino)nonanoate + ATP <=> Dethiobiotin + ADP + Orthophosphate (R12934, EC 6.3.3.3). Catalysed by dethiobiotin synthetase: bioD.
* Biotin => Biotinyl-5'-AMP. ATP + Biotin <=> Diphosphate + Biotinyl-5'-AMP (R01074, EC 6.3.4.15). Catalysed by BirA family transcriptional regulator, biotin operon repressor / biotin---[acetyl-CoA-carboxylase] ligase: birA (NEJAP_3432).
* Biotinyl-5'-AMP => Holo-[carboxylase]. Biotinyl-5'-AMP + Apo-[carboxylase] <=> AMP + Holo-[carboxylase] (R05145, EC 6.3.4.15). Catalysed by BirA family transcriptional regulator, biotin operon repressor / biotin---[acetyl-CoA-carboxylase] ligase: birA.

Modules complete in this genome
* Biotin biosynthesis, pimeloyl-ACP/CoA => biotin (M00123)
* Pimeloyl-ACP biosynthesis, BioC-BioH pathway, malonyl-ACP => pimeloyl-ACP (M00572)
